Histidine metabolism in Desulfonatronum thioautotrophicum ASO4 1
Subsystem of EMBL GEMs Desulfonatronum thioautotrophicum ASO4 1, a genome-scale metabolic model of Desulfonatronum thioautotrophicum ASO4 1. It holds 10 reactions and 14 genes.
The model file names no subsystems; reactions are grouped by the subsystem or pathway that their identifiers have in BiGG, VMH, KEGG or MetaCyc, so a group may be only a fragment of its pathway.

- ATP + Alpha-D-Ribose 5-phosphate ⇌ AMP + H+ + 5-Phospho-alpha-D-ribose 1-diphosphate in the cytosol. Phosphoribosylpyrophosphate synthetase (EC 2.7.6.1), encoded by WP_045220623.1 or WP_045222254.1.
- ATP + 5-Phospho-alpha-D-ribose 1-diphosphate → Diphosphate + 1-(5-Phosphoribosyl)-ATP in the cytosol. ATP phosphoribosyltransferase (EC 2.4.2.17), encoded by WP_045223097.1.
- H2O + 1-(5-Phosphoribosyl)-ATP → H+ + Diphosphate + 1-(5-Phosphoribosyl)-AMP in the cytosol. Phosphoribosyl-ATP pyrophosphatase (EC 3.6.1.31), encoded by WP_084605227.1.
- H2O + 1-(5-Phosphoribosyl)-AMP → 1-(5-Phosphoribosyl)-5-[(5-phosphoribosylamino)methylideneamino]imidazole-4-carboxamide in the cytosol. Phosphoribosyl-AMP cyclohydrolase (EC 3.5.4.19), encoded by WP_084605227.1.
- 1-(5-Phosphoribosyl)-5-[(5-phosphoribosylamino)methylideneamino]imidazole-4-carboxamide ⇌ 5-[(5-phospho-1-deoxyribulos-1-ylamino)methylideneamino]-1-(5-phosphoribosyl)imidazole-4-carboxamide in the cytosol. 1-(5-phosphoribosyl)-5-[(5-phosphoribosylamino)methylideneamino)imidazole-4-carboxamide isomerase (EC 5.3.1.16), encoded by WP_045220590.1 or WP_045223055.1.
- L-Glutamine + 5-[(5-phospho-1-deoxyribulos-1-ylamino)methylideneamino]-1-(5-phosphoribosyl)imidazole-4-carboxamide → 5-Amino-1-(5-Phospho-D-ribosyl)imidazole-4-carboxamide + D-erythro-1-(Imidazol-4-yl)glycerol 3-phosphate + L-Glutamate + H+ in the cytosol. Imidazole-glycerol-3-phosphate synthase (EC 4.1.3.-), encoded by WP_045218162.1 or WP_045218163.1 or (WP_045218162.1 and WP_045218163.1).
- D-erythro-1-(Imidazol-4-yl)glycerol 3-phosphate → H2O + 3-(Imidazol-4-yl)-2-oxopropyl phosphate in the cytosol. Imidazoleglycerol-phosphate dehydratase (EC 4.2.1.19), encoded by WP_045220767.1.
- L-Glutamate + 3-(Imidazol-4-yl)-2-oxopropyl phosphate → 2-Oxoglutarate + L-Histidinol phosphate in the cytosol. Histidinol-phosphate transaminase (EC 2.6.1.9), encoded by WP_045220781.1.
- H2O + L-Histidinol phosphate → L-Histidinol + Phosphate in the cytosol. Histidinol-phosphatase (EC 3.1.3.15), encoded by WP_045220767.1 or WP_045221147.1 or WP_045222752.1.
- H2O + L-Histidinol + 2 Nicotinamide adenine dinucleotide → 3 H+ + L-Histidine + 2 Nicotinamide adenine dinucleotide - reduced in the cytosol. Histidinol dehydrogenase (EC 1.1.1.23), encoded by WP_045219504.1 or WP_084605120.1.

Genes: WP_045223097.1, WP_045219504.1, WP_084605120.1, WP_045220767.1, WP_045221147.1, WP_045222752.1, WP_045220781.1, WP_045218162.1, WP_045218163.1, WP_084605227.1, WP_045220590.1, WP_045223055.1, WP_045220623.1, WP_045222254.1